Pathway: Inositol phosphate metabolism - Jeotgalibaca arthritidis
KEGG pathway jar00562
Organism: Jeotgalibaca arthritidis (Prokaryotes > Bacteria > Bacilli > Jeotgalibaca)
The steps and any description are KEGG's general ones. This genome's genes are matched to them by orthology.
Class: Metabolism > Carbohydrate metabolism

Reactions
* 1D-myo-Inositol 3-phosphate => myo-Inositol. 1D-myo-Inositol 3-phosphate + H2O <=> myo-Inositol + Orthophosphate (R01187, EC 3.1.3.25). Catalysed by myo-inositol-1(or 4)-monophosphatase: G7057_09710.
* Inositol 1-phosphate => myo-Inositol. Inositol 1-phosphate + H2O <=> myo-Inositol + Orthophosphate (R01185, EC 3.1.3.25). Catalysed by myo-inositol-1(or 4)-monophosphatase: G7057_09710.
* 2-Deoxy-5-keto-D-gluconic acid 6-phosphate => Glycerone phosphate + 3-Oxopropanoate. 2-Deoxy-5-keto-D-gluconic acid 6-phosphate <=> 3-Oxopropanoate + Glycerone phosphate (R05378, EC 4.1.2.29). Catalysed by 6-phospho-5-dehydro-2-deoxy-D-gluconate aldolase: fba (G7057_04345).
* Glycerone phosphate => D-Glyceraldehyde 3-phosphate. D-Glyceraldehyde 3-phosphate <=> Glycerone phosphate (R01015, EC 5.3.1.1). Catalysed by triosephosphate isomerase (TIM): G7057_00425.
* myo-Inositol 4-phosphate => myo-Inositol. myo-Inositol 4-phosphate + H2O <=> myo-Inositol + Orthophosphate (R01186, EC 3.1.3.25). Catalysed by myo-inositol-1(or 4)-monophosphatase: G7057_09710.
